Organism: Rattus norvegicus (translated from human by orthology)
Modification: phosphorylation

Substrates and sites (the sources may list a subunit or partner of the modifying enzyme):
Abcb1a: Ser653 [HPRD, PhosphoSite, phosphoELM]
Add2: Ser712 [HPRD, PhosphoSite, phosphoELM]; Ser725 [HPRD, PhosphoSite, phosphoELM]
Add3: Ser692 [HPRD, PhosphoSite, phosphoELM]
Adra2a: Ser247 [HPRD, PhosphoSite, phosphoELM]
Anxa1: Ser27 [SIGNOR; PMID 24103589]
Aqp1: Thr157 [PhosphoSite, phosphoELM]; Thr239 [PhosphoSite, phosphoELM]
Arhgef7: Ser340 [SIGNOR; PMID 25009260]
Asgr2: Ser13 [HPRD, PhosphoSite, phosphoELM]
Atf2: Ser340 [PhosphoSite, phosphoELM]; Ser368 [PhosphoSite, phosphoELM]
Bdkrb2: Ser378 [HPRD, PhosphoSite, phosphoELM]
Camk2b: Ser315 [PhosphoSite]
Canx: Ser582 [HPRD, PhosphoSite, phosphoELM]
Casr: Thr888 [HPRD, KEA; PMID 12356761, 12409307, 9694886]
Cd5: Thr430 [SIGNOR; PMID 11123317]; Thr432 [SIGNOR; PMID 11123317]
Chat: Thr265 [SIGNOR; PMID 15381704]; Ser356 [SIGNOR; PMID 15381704]; Ser450 [SIGNOR; PMID 15381704]; Ser486 [SIGNOR; PMID 15381704]
Cnp: Ser9 [PhosphoSite, phosphoELM]
Cyth2: Ser392 [SIGNOR; PMID 10531036]
Dab2: Ser24 [HPRD, KEA, PhosphoSite, REACH, SIGNOR, phosphoELM; PMID 10542228, 11812785, 30845955]
Dgkg: Ser776 [PhosphoSite]; Ser779 [PhosphoSite, REACH; PMID 24708409]
Dnajc5: Ser10 [PhosphoSite]; Ser34 [PhosphoSite]
Dpysl2: Thr555 [PhosphoSite]
Eef1a1: Thr432 [HPRD, PhosphoSite, phosphoELM]
Egfr: Thr679 [HPRD, PhosphoSite, phosphoELM]
Eif4e: Ser209 [HPRD, KEA, SIGNOR; PMID 8662663, 11463832, 11723111, 12897141, 9155017, 95301551, 9878069]
Gabrb1: Ser434 [phosphoELM]
Gfap: Ser12 [HPRD, PhosphoSite, phosphoELM]; Ser15 [HPRD, PhosphoSite, phosphoELM]; Ser36 [HPRD, PhosphoSite, phosphoELM]; Ser38 [HPRD, PhosphoSite, phosphoELM]
Gja1: Ser368 [HPRD, KEA, PhosphoSite, REACH, SIGNOR, Sparser, phosphoELM; PMID 10871288, 15459208, 15534005, 17612968]
Gjb1: Ser229 [HPRD, PhosphoSite, phosphoELM]; Ser233 [HPRD, PhosphoSite, phosphoELM]
Glrb: Ser425 [PhosphoSite]
Gnaz: Ser16 [HPRD, PhosphoSite, phosphoELM]; Ser27 [HPRD, PhosphoSite, phosphoELM]
Gria4: Ser862 [HPRD, PhosphoSite, SIGNOR, phosphoELM; PMID 12536214]
Grin1: Ser890 [PhosphoSite, SIGNOR; PMID 15936117]; Ser910 [HPRD, phosphoELM]; Ser911 [HPRD, PhosphoSite, phosphoELM]
Grin2b: Ser1303 [HPRD, KEA, PhosphoSite, SIGNOR, phosphoELM; PMID 11306676, 12147342, 8940188]; Ser1323 [HPRD, KEA, PhosphoSite, SIGNOR, phosphoELM; PMID 11306676]
Grk2: Ser29 [HPRD, KEA, PhosphoSite, Reactome, SIGNOR, phosphoELM; PMID 11042191]
Grm5: Ser839 [PhosphoSite, SIGNOR; PMID 15894802]; Thr840 [SIGNOR; PMID 15894802]
Gsk3a: Ser21 [HPRD, KEA, PhosphoSite, SIGNOR, phosphoELM; PMID 11035810, 11749387, 11884598, 12054501, 18691976, 19413330, 8524413]
Gsk3b: Ser9 [HPRD, PhosphoSite, phosphoELM]
Gstp1: Ser43 [SIGNOR; PMID 15604283]; Ser185 [SIGNOR; PMID 15604283]
Hand1: Ser98 [HPRD, PhosphoSite, phosphoELM]; Thr107 [HPRD, phosphoELM]; Ser109 [HPRD, phosphoELM]
Hes1: Ser37 [HPRD, PhosphoSite, phosphoELM]; Ser38 [HPRD, PhosphoSite, phosphoELM]
Hmga1: Ser44 [PhosphoSite]; Ser64 [PhosphoSite]
Hnf4a: Ser87 [PhosphoSite]
Hsp90aa1: Thr115 [PhosphoSite, SIGNOR; PMID 24117238]; Thr426 [PhosphoSite, SIGNOR; PMID 24117238]; Thr604 [PhosphoSite, SIGNOR; PMID 24117238]; Thr726 [PhosphoSite]
Hspb8: Ser14 [HPRD, PhosphoSite, phosphoELM]; Thr63 [HPRD, PhosphoSite, phosphoELM]
Insr: Thr1376 [HPRD, PhosphoSite, phosphoELM]
Irs1: Ser1100 [HPRD, KEA, PhosphoSite, phosphoELM; PMID 15364919, 17081983]
Kcnc1: Ser503 [PhosphoSite]
Lmna: Ser403 [HPRD, PhosphoSite, phosphoELM]; Ser404 [HPRD, PhosphoSite, phosphoELM]; Thr416 [HPRD, PhosphoSite, phosphoELM]
Lmnb1: Ser406 [PhosphoSite, phosphoELM]
Mapt: Ser635 [PhosphoSite]
Marcks: Ser152 [HPRD, PhosphoSite, phosphoELM]; Ser156 [HPRD, PhosphoSite, phosphoELM]; Ser160 [HPRD, PhosphoSite, phosphoELM]; Ser163 [HPRD, PhosphoSite, phosphoELM]
Marcksl1: Ser93 [PhosphoSite]; Ser104 [PhosphoSite]
Mmp14: Thr567 [PhosphoSite]
Myh9: Ser1917 [PhosphoSite, phosphoELM]
Nfe2l2: Ser40 [HPRD, PhosphoSite, phosphoELM]
Ngfr: Ser278 [PhosphoSite]
Nos3: Thr494 [SIGNOR; PMID 24379783]
Nrgn: Ser36 [HPRD, KEA, PhosphoSite, REACH, SIGNOR, phosphoELM; PMID 8080473, 21489406]
Ocln: Ser340 [HPRD, KEA, PhosphoSite, SIGNOR, phosphoELM; PMID 11502742]
Oprd1: Ser344 [HPRD, phosphoELM]
Oprm1: Ser363 [PhosphoSite]
Pa2g4: Ser363 [HPRD, KEA, PhosphoSite, SIGNOR; PMID 11325528, 20068231]; Thr366 [HPRD, KEA, PhosphoSite, SIGNOR; PMID 11325528]
Pam: Ser932 [HPRD, PhosphoSite, phosphoELM]; Ser937 [HPRD, phosphoELM]
Pea15: Ser104 [HPRD, PhosphoSite, phosphoELM]
Pebp1: Ser153 [HPRD, KEA, PhosphoSite, SIGNOR, phosphoELM; PMID 12551925, 14654844, 20068231, 20166139]
Plcb1: Ser887 [HPRD, PhosphoSite, phosphoELM]
Plek: Ser117 [HPRD, PhosphoSite, phosphoELM]
[this protein]: Thr655 [KEA; PMID 15964845]; Thr674 [KEA; PMID 15964845]
Psen1: Ser347 [SIGNOR; PMID 14576165]
Ptpn1: Ser380 [HPRD, PhosphoSite, phosphoELM]
Ptpn12: Ser434 [HPRD, PhosphoSite, phosphoELM]
Ptprc: Ser1009 [HPRD, PhosphoSite, phosphoELM]
Raf1: Ser497 [SIGNOR; PMID 8288587]; Ser619 [SIGNOR; PMID 8288587]
Rgs19: Thr201 [HPRD, PhosphoSite, phosphoELM]
Sdc2: Ser187 [HPRD, KEA, PhosphoSite, SIGNOR, phosphoELM; PMID 19901323, 9244383]; Ser188 [HPRD, KEA, PhosphoSite, SIGNOR, phosphoELM; PMID 19901323, 9244383]
Slc38a3: Ser52 [PhosphoSite]
Stk17b: Ser350 [PhosphoSite]
Stxbp1: Ser306 [HPRD, KEA, SIGNOR; PMID 12519779, 8631738]; Ser313 [HPRD, KEA, SIGNOR; PMID 12519779, 12950453, 8631738]
Syn1: Ser9 [PhosphoSite]; Ser549 [PhosphoSite]; Ser551 [PhosphoSite]; Ser603 [PhosphoSite]
Tagln: Ser181 [HPRD, PhosphoSite, phosphoELM]
Tnni3: Ser43 [SIGNOR; PMID 15769444]; Ser45 [SIGNOR; PMID 15769444]
Top2a: Ser28 [HPRD, KEA, PhosphoSite, SIGNOR, phosphoELM; PMID 12569090, 18691976, 19007248, 19691289, 7499337, 17081983, 96081879]

Enzyme: Prkcg
Protein name: Protein kinase C gamma type